Organism: Planococcus halotolerans. Proteins placed by automatic annotation (unreviewed entries).

Sub-pathway: L-kynurenine from L-tryptophan
Step 1 of 2: tryptophan 2,3-dioxygenase (EC 1.13.11.11). Genes: kynA (DP120_00820, A0A365L628)
  L-tryptophan + O2 = N-formyl-L-kynurenine [RHEA:24536]

Pathway: L-tryptophan degradation via kynurenine pathway (amino-acid degradation) in Planococcus halotolerans.
